EMBL GEMs Marinitoga hydrogenitolerans DSM 16785: Cofactor and Prosthetic Group Biosynthesis
Organism: Marinitoga hydrogenitolerans DSM 16785
64 reactions and 47 genes.
The model file names no subsystems; reactions are grouped by the subsystem or pathway that their identifiers have in BiGG, VMH, KEGG or MetaCyc, so a group may be only a fragment of its pathway.

reaction | equation | compartment | EC | gene rule | PMID
ADCS: 4-amino-4-deoxychorismate synthase | Chorismate + L-Glutamine => 4-amino-4-deoxychorismate + L-Glutamate | cytosol | 2.6.1.85 | WP_072865318.1 and WP_072865320.1 | -
ADCL: 4-aminobenzoate synthase | 4-amino-4-deoxychorismate => 4-Aminobenzoate + H+ + Pyruvate | cytosol | 4.1.3.38 | WP_072865322.1 | -
DXPS: 1-deoxy-D-xylulose 5-phosphate synthase | Glyceraldehyde 3-phosphate + H+ + Pyruvate => CO2 + 1-deoxy-D-xylulose 5-phosphate | cytosol | 2.2.1.7 | WP_072865034.1 | -
DXPRIi: 1-deoxy-D-xylulose reductoisomerase | 1-deoxy-D-xylulose 5-phosphate + H+ + NADPH => 2-C-methyl-D-erythritol 4-phosphate + NADP+ | cytosol | 1.1.1.267 | WP_072865910.1 | -
MEPCT: 2-C-methyl-D-erythritol 4-phosphate cytidylyltransferase | 2-C-methyl-D-erythritol 4-phosphate + CTP + H+ => 4-(cytidine 5'-diphospho)-2-C-methyl-D-erythritol + Diphosphate | cytosol | 2.7.7.60 | WP_072863019.1 | -
CDPMEK: 4-(cytidine 5'-diphospho)-2-C-methyl-D-erythritol kinase | 4-(cytidine 5'-diphospho)-2-C-methyl-D-erythritol + ATP => 2-phospho-4-(cytidine 5'-diphospho)-2-C-methyl-D-erythritol + ADP + H+ | cytosol | 2.7.1.148 | WP_072862764.1 | -
MECDPS: 2-C-methyl-D-erythritol 2,4-cyclodiphosphate synthase | 2-phospho-4-(cytidine 5'-diphospho)-2-C-methyl-D-erythritol => 2-C-methyl-D-erythritol 2,4-cyclodiphosphate + CMP | cytosol | 4.6.1.12 | WP_072865417.1 | -
MECDPDH2: 2C-methyl-D-erythritol 2,4 cyclodiphosphate dehydratase | 2-C-methyl-D-erythritol 2,4-cyclodiphosphate + NADH => 1-hydroxy-2-methyl-2-(E)-butenyl 4-diphosphate + H2O + NAD+ | cytosol | - | WP_072866031.1 | -
DMPPS: 1-hydroxy-2-methyl-2-(E)-butenyl 4-diphosphate reductase (dmpp) | H+ + 1-hydroxy-2-methyl-2-(E)-butenyl 4-diphosphate + NADH => Dimethylallyl diphosphate + H2O + NAD+ | cytosol | 1.17.1.2 | WP_072865943.1 | -
DMATT: Dimethylallyltranstransferase | Dimethylallyl diphosphate + Isopentenyl diphosphate => Geranyl diphosphate + Diphosphate | cytosol | 2.5.1.1 | WP_084670723.1 | -
GRTT: Geranyltranstransferase | Geranyl diphosphate + Isopentenyl diphosphate => Farnesyl diphosphate + Diphosphate | cytosol | 2.5.1.10 | WP_084670723.1 | -
OCTDPS: Octaprenyl pyrophosphate synthase | Farnesyl diphosphate + 5 Isopentenyl diphosphate => All-trans-Octaprenyl diphosphate + 5 Diphosphate | cytosol | 2.5.1.90 | - | -
DHNAOT: 1,4-dihydroxy-2-naphthoate octaprenyltransferase | 1,4-Dihydroxy-2-naphthoate + All-trans-Octaprenyl diphosphate => 2-Demethylmenaquinone 8 + CO2 + H+ + Diphosphate | cytosol | - | - | -
AMMQT8_2: S-adenosylmethione:2-demethylmenaquinone methyltransferase | 2-Demethylmenaquinone 8 + S-Adenosyl-L-methionine => S-Adenosyl-L-homocysteine + H+ + Menaquinone 8 | cytosol | - | WP_072864495.1 or WP_072865316.1 | -
UDCPDPS: Undecaprenyl diphosphate synthase | Farnesyl diphosphate + 8 Isopentenyl diphosphate => 8 Diphosphate + Undecaprenyl diphosphate | cytosol | 2.5.1, 2.5.1.31, 2.5.1. | WP_072863265.1 | -
IPDPS: 1-hydroxy-2-methyl-2-(E)-butenyl 4-diphosphate reductase (ipdp) | H+ + 1-hydroxy-2-methyl-2-(E)-butenyl 4-diphosphate + NADH => H2O + Isopentenyl diphosphate + NAD+ | cytosol | 1.17.1.2 | WP_072865943.1 or WP_084670785.1 | -
THZPSN: Thiazole phosphate synthesis | ATP + L-Cysteine + 1-deoxy-D-xylulose 5-phosphate + L-Tyrosine => 4-Methyl-5-(2-phosphoethyl)-thiazole + L-Alanine + AMP + CO2 + H+ + H2O + Diphosphate + 4-Hydroxy-benzyl alcohol | cytosol | - | WP_072865163.1 or (WP_072864461.1 and WP_072865977.1) | -
TMPPP: Thiamine-phosphate diphosphorylase | 2-Methyl-4-amino-5-hydroxymethylpyrimidine diphosphate + 4-Methyl-5-(2-phosphoethyl)-thiazole + H+ => Diphosphate + Thiamin monophosphate | cytosol | 2.5.1.3 | - | -
TMPK: Thiamine-phosphate kinase | ATP + Thiamin monophosphate => ADP + Thiamine diphosphate | cytosol | 2.7.4.16 | - | -
DHFS: Dihydrofolate synthase | ATP + Dihydropteroate + L-Glutamate => ADP + 7,8-Dihydrofolate + H+ + Phosphate | cytosol | 6.3.2.17 | WP_072863211.1 | -
DHFR: Dihydrofolate reductase | 7,8-Dihydrofolate + H+ + NADPH <=> NADP+ + 5,6,7,8-Tetrahydrofolate | cytosol | 1.5.1.3 | - | -
AMPMS: 4-amino-2-methyl-5-phosphomethylpyrimidine synthetase | 5-amino-1-(5-phospho-D-ribosyl)imidazole + H2O => 4-Amino-2-methyl-5-phosphomethylpyrimidine + 2 Formate + 4 H+ | cytosol | - | - | -
PMPK: Phosphomethylpyrimidine kinase | 4-Amino-2-methyl-5-phosphomethylpyrimidine + ATP => 2-Methyl-4-amino-5-hydroxymethylpyrimidine diphosphate + ADP | cytosol | 2.7.4.7 | - | -
APRAUR: 5-amino-6-(5-phosphoribosylamino)uracil reductase | 5-Amino-6-(5'-phosphoribosylamino)uracil + H+ + NADPH => 5-Amino-6-(5'-phosphoribitylamino)uracil + NADP+ | cytosol | 1.1.1.193 | WP_072862528.1 | -
PMDPHT: Pyrimidine phosphatase | 5-Amino-6-(5'-phosphoribitylamino)uracil + H2O => 4-(1-D-Ribitylamino)-5-aminouracil + Phosphate | cytosol | 3.1.3.- | - | -
RBFSa: Riboflavin synthase | 4-(1-D-Ribitylamino)-5-aminouracil + 3,4-dihydroxy-2-butanone 4-phosphate => 6,7-Dimethyl-8-(1-D-ribityl)lumazine + 2 H2O + Phosphate | cytosol | 2.5.1.78 | WP_072862530.1 or (WP_072862525.1 and WP_072862530.1) | -
RBFSb: Riboflavin synthase | 2 6,7-Dimethyl-8-(1-D-ribityl)lumazine => 4-(1-D-Ribitylamino)-5-aminouracil + Riboflavin | cytosol | 2.5.1.9 | WP_072862525.1 and WP_072862530.1 | -
RBFK: Riboflavin kinase | ATP + Riboflavin => ADP + FMN + H+ | cytosol | 2.7.1.26 | - | -
FMNAT: FMN adenylyltransferase | ATP + FMN + H+ => FAD + Diphosphate | cytosol | 2.7.7.2 | WP_072862334.1 | -
ASP1DC: Aspartate 1-decarboxylase | L-Aspartate + H+ => Beta-Alanine + CO2 | cytosol | 4.1.1.15 | WP_072865081.1 | -
PANTS: Pantothenate synthase | Beta-Alanine + ATP + (R)-Pantoate => AMP + H+ + (R)-Pantothenate + Diphosphate | cytosol | 6.3.2.1 | WP_072864635.1 | -
PNTK: Pantothenate kinase | ATP + (R)-Pantothenate => D-4'-Phosphopantothenate + ADP + H+ | cytosol | 2.7.1.33 | WP_072865698.1 or WP_072865876.1 | -
PPNCL2: Phosphopantothenate-cysteine ligase | D-4'-Phosphopantothenate + CTP + L-Cysteine => N-((R)-4-Phosphopantothenoyl)-L-cysteine + CMP + H+ + Diphosphate | cytosol | 6.3.2.5 | WP_072863347.1 | -
PPCDC: Phosphopantothenoylcysteine decarboxylase | N-((R)-4-Phosphopantothenoyl)-L-cysteine + H+ => CO2 + Pantetheine 4'-phosphate | cytosol | 4.1.1.36 | WP_072863347.1 | -
PTPATi: Pantetheine-phosphate adenylyltransferase | ATP + H+ + Pantetheine 4'-phosphate => Dephospho-CoA + Diphosphate | cytosol | 2.7.7.3 | WP_072865460.1 | -
DPCOAK: Dephospho-CoA kinase | ATP + Dephospho-CoA => ADP + CoA + H+ | cytosol | 2.7.1.24 | WP_072865100.1 | -
ASPO5: L-aspartate oxidase | L-Aspartate + Fumarate => H+ + Iminoaspartate + Succinate | cytosol | 1.5.99 | - | -
QULNS: Quinolinate synthase | Dihydroxyacetone phosphate + Iminoaspartate => 2 H2O + Phosphate + Quinolinate | cytosol | 2.5.1.72 | WP_072865401.1 | -
NNDPR: Nicotinate-nucleotide diphosphorylase (carboxylating) | 2 H+ + 5-Phospho-alpha-D-ribose 1-diphosphate + Quinolinate => CO2 + Nicotinate D-ribonucleotide + Diphosphate | cytosol | 2.4.2.19 | WP_072865382.1 | -
BTS3r: Biotin synthase | Dethiobiotin + 2 Sulfur <=> Biotin + Hydrogen sulfide | cytosol | 2.8.1.6 | WP_084670751.1 | -
CHRPL: Chorismate pyruvate lyase | Chorismate => 4-Hydroxybenzoate + Pyruvate | cytosol | 4.1.3.40 | - | -
DB4PS: 3,4-Dihydroxy-2-butanone-4-phosphate synthase | D-Ribulose 5-phosphate => 3,4-dihydroxy-2-butanone 4-phosphate + Formate + H+ | cytosol | 4.1.99.12 | WP_072862646.1 | -
DHBSH: 2,3-dihydroxybenzoylserine hydrolase | 2,3-dihydroxybenzoylserine + H2O => 2,3-Dihydroxybenzoate + L-Serine | cytosol | - | - | -
DHBS: 2,3-dihydroxybenzoate adenylate synthase | 2,3-Dihydroxybenzoate + ATP + H+ => (2,3-Dihydroxybenzoyl)adenylate + Diphosphate | cytosol | 2.7.7.58 | - | -
ENTCS_1: Enterochelin synthase | 3 (2,3-Dihydroxybenzoyl)adenylate + 3 L-seryl-AMP => 6 AMP + Enterochelin + 6 H+ | cytosol | - | - | -
SERASr: (L-seryl)adenylate synthase | ATP + H+ + L-Serine <=> Diphosphate + L-seryl-AMP | cytosol | - | WP_072865266.1 | -
GDPDPK: GDP diphosphokinase | ATP + GDP => AMP + H+ + Guanosine 3',5'-bis(diphosphate) | cytosol | 2.7.6.5 | WP_072865429.1 | -
PPGPPDP: Guanosine-3',5'-bis(diphosphate) 3'-diphosphatase | H2O + Guanosine 3',5'-bis(diphosphate) => GDP + Diphosphate | cytosol | 3.1.7.2 | - | -
GTHOr: Glutathione oxidoreductase | Oxidized glutathione + H+ + NADPH <=> 2 Reduced glutathione + NADP+ | cytosol | 1.8.1.7 | - | -
GTPCI: GTP cyclohydrolase I | GTP + H2O => 2-Amino-4-hydroxy-6-(erythro-1,2,3-trihydroxypropyl)dihydropteridine triphosphate + Formate + H+ | cytosol | 3.5.4.16 | WP_084670700.1 | -
DNTPPA: Dihydroneopterin triphosphate pyrophosphatase | 2-Amino-4-hydroxy-6-(erythro-1,2,3-trihydroxypropyl)dihydropteridine triphosphate + H2O => Dihydroneopterin monophosphate + H+ + Diphosphate | cytosol | 3.6.1.67 | WP_072865902.1 or WP_084670696.1 | -
DNMPPA: Dihydroneopterin monophosphate dephosphorylase | Dihydroneopterin monophosphate + H2O => Dihydroneopterin + Phosphate | cytosol | 3.6.1.- | WP_072865902.1 or WP_084670696.1 | -
GTPDPK: GTP diphosphokinase | ATP + GTP => AMP + Guanosine 3'-diphosphate 5'-triphosphate + H+ | cytosol | 2.7.6.5 | WP_072865429.1 | -
GDPTPDP: Guanosine 3'-diphosphate 5'-triphosphate 3'-diphosphatase | Guanosine 3'-diphosphate 5'-triphosphate + H2O => GTP + Diphosphate | cytosol | 3.1.7.2 | - | -
MOHMT: 3-methyl-2-oxobutanoate hydroxymethyltransferase | 3-Methyl-2-oxobutanoate + H2O + 5,10-Methylenetetrahydrofolate => 2-Dehydropantoate + 5,6,7,8-Tetrahydrofolate | cytosol | 2.1.2.11 | WP_072864005.1 | -
DPR: 2-dehydropantoate 2-reductase | 2-Dehydropantoate + H+ + NADPH => NADP+ + (R)-Pantoate | cytosol | 1.1.1.169 | - | -
NADDP: NAD diphosphatase | H2O + NAD+ => AMP + 2 H+ + NMN | cytosol | 3.6.1.9 | WP_072865023.1 | -
NMNAT: Nicotinamide-nucleotide adenylyltransferase | ATP + H+ + NMN => NAD+ + Diphosphate | cytosol | 2.7.7.18 | WP_072865051.1 | -
NADK: NAD kinase | ATP + NAD+ => ADP + H+ + NADP+ | cytosol | 2.7.1.23 | WP_072862726.1 | -
NADS1: NAD synthase (nh3) | ATP + Deamino-NAD+ + Ammonium => AMP + H+ + NAD+ + Diphosphate | cytosol | 6.3.1.5 | WP_072863482.1 or WP_072865593.1 | -
NNAM: Nicotinamidase | H2O + Nicotinamide => Nicotinate + Ammonium | cytosol | 3.5.1.19 | WP_072864957.1 | -
NPHS: Naphthoate synthase | O-Succinylbenzoyl-CoA => CoA + 1,4-Dihydroxy-2-naphthoate | cytosol | 4.1.3.36 | - | -
PDXPP: Pyridoxine 5-phosphate phosphatase | H2O + Pyridoxine 5'-phosphate => Phosphate + Pyridoxine | cytosol | 3.1.3.74 | WP_072863912.1 | -
PYDXNK: Pyridoxine kinase | ATP + Pyridoxine => ADP + H+ + Pyridoxine 5'-phosphate | cytosol | 2.7.1.35 | - | -